# Glycerolipid metabolism - Aeromonas hydrophila MX16A
KEGG pathway aaj00561
Organism: Aeromonas hydrophila MX16A (Prokaryotes > Bacteria > other Gammaproteobacteria > Aeromonas)
Genes are placed on KEGG's reference pathway by orthology. The organism may not use every step.
Class: Metabolism > Lipid metabolism

## Acylglycerol degradation (module M00098, partly present)
Step 1: Triacylglycerol => 1,2-Diacyl-sn-glycerol. Triacylglycerol + H2O <=> 1,2-Diacyl-sn-glycerol + Fatty acid (R02250, EC 3.1.1.3). Catalysed by triacylglycerol lipase: BOQ57_02480.
Step 2: 1,2-Diacyl-sn-glycerol => 1-Acylglycerol. 1,2-Diacyl-sn-glycerol + H2O <=> 1-Acylglycerol + Fatty acid (R02687, EC 3.1.1.3). Catalysed by triacylglycerol lipase: BOQ57_02480.
Step 3: 1-Acylglycerol => Glycerol. Reaction R01351. No gene is listed for this step.

## Further reactions
  sn-Glycerol 3-phosphate => 1-Acyl-sn-glycerol 3-phosphate. sn-Glycerol 3-phosphate + Acyl-CoA <=> 1-Acyl-sn-glycerol 3-phosphate + CoA (R00851, EC 2.3.1.15). Catalysed by glycerol-3-phosphate O-acyltransferase: BOQ57_00770.
  1-Acyl-sn-glycerol 3-phosphate => Phosphatidate. Phosphatidate + CoA <=> 1-Acyl-sn-glycerol 3-phosphate + Acyl-CoA (R02241, EC 2.3.1.51). Catalysed by 1-acyl-sn-glycerol-3-phosphate acyltransferase: BOQ57_19540.
  1,2-Diacyl-sn-glycerol => Triacylglycerol. Triacylglycerol + CoA <=> 1,2-Diacyl-sn-glycerol + Acyl-CoA (R02251, EC 2.3.1.20). Catalysed by wax synthase / diacylglycerol O-acyltransferase: BOQ57_10965.
  Glycerol => sn-Glycerol 3-phosphate. ATP + Glycerol <=> ADP + sn-Glycerol 3-phosphate (R00847, EC 2.7.1.30). Catalysed by glycerol kinase: BOQ57_08010.
  Acyl phosphate + sn-Glycerol 3-phosphate => 1-Acyl-sn-glycerol 3-phosphate. Acyl phosphate + sn-Glycerol 3-phosphate <=> 1-Acyl-sn-glycerol 3-phosphate + Orthophosphate (R12241, EC 2.3.1.275). Catalysed by acyl phosphate:glycerol-3-phosphate acyltransferase: BOQ57_20075.
  1,2-Diacyl-sn-glycerol => Phosphatidate. ATP + 1,2-Diacyl-sn-glycerol <=> ADP + Phosphatidate (R02240, EC 2.7.1.107). Catalysed by diacylglycerol kinase (ATP): BOQ57_14035.
  Digalactosyl-diacylglycerol => 1,2-Diacyl-3-beta-D-galactosyl-sn-glycerol. Digalactosyl-diacylglycerol + H2O <=> 1,2-Diacyl-3-beta-D-galactosyl-sn-glycerol + D-Galactose (R04470, EC 3.2.1.22). Catalysed by alpha-galactosidase: BOQ57_09330.
  Glycerol <=> Glycerone. Glycerol + NAD+ <=> Glycerone + NADH + H+ (R01034, EC 1.1.1.6). Catalysed by glycerol dehydrogenase: BOQ57_10195, gldA (BOQ57_20885).
  Glycerone => Glycerone phosphate. Phosphoenolpyruvate + Glycerone <=> Pyruvate + Glycerone phosphate (R01012, EC 2.7.1.121). Catalysed by phosphoenolpyruvate---glycerone phosphotransferase subunit DhaK: BOQ57_20900; phosphoenolpyruvate---glycerone phosphotransferase subunit DhaL: BOQ57_20895; phosphoenolpyruvate---glycerone phosphotransferase subunit DhaM: BOQ57_20890.
  D-Glycerate => 2-Phospho-D-glycerate. D-Glycerate + ATP <=> 2-Phospho-D-glycerate + ADP (R08572, EC 2.7.1.165). Catalysed by glycerate 2-kinase: BOQ57_03135.
  Acyl-[acyl-carrier protein] => Acyl phosphate. Acyl-[acyl-carrier protein] + Orthophosphate <=> Acyl phosphate + Acyl-carrier protein (R12240, EC 2.3.1.274). Catalysed by phosphate acyltransferase: BOQ57_11075.
